Neu4
Organism: Mus musculus (translated from human by orthology)
Identifier: Q8BZL1
Protein name: Sialidase-4

Regulation collected from pathway and interaction resources:
- Binding partners, no direction known: Ap2b1 [HuRI, InnateDB; PMID 25416956]; Plscr1 [HPRD, InnateDB, SPIKE; PMID 16189514, 16713569]; Rbpms [HPRD, SPIKE; PMID 16189514, 16713569]; Rhox6 [HPRD, SPIKE; PMID 16189514]; Rhox9 [HPRD, SPIKE; PMID 16189514]